Guanine degradation in Monopterus albus

Class: Purine metabolism. Proteins placed by automatic annotation (unreviewed entries).

Sub-pathway: xanthine from guanine
Step 1 of 1: guanine deaminase (EC 3.5.4.3). Genes: ENSMALG00000007158.1 (A0A3Q3IWW0)
  guanine + H2O + H(+) = xanthine + NH4(+) [RHEA:14665]
